Pathway: Base excision repair - Pedobacter endophyticus
KEGG pathway pex03410
Organism: Pedobacter endophyticus (Prokaryotes > Bacteria > Bacteroidota > Pedobacter)
The steps and any description are KEGG's general ones. This genome's genes are matched to them by orthology.
Class: Genetic Information Processing > Replication and repair

Genes:
nth (IZT61_18190): endonuclease III [K10773; EC 3.2.2.-, 4.2.99.18]
ung (IZT61_00290): uracil-DNA glycosylase [K03648; EC 3.2.2.27]
mutY (IZT61_11925): A/G-specific adenine glycosylase [K03575; EC 3.2.2.31]
IZT61_01310: DNA-3-methyladenine glycosylase [K03652; EC 3.2.2.21]
IZT61_05840: endonuclease [K05522; EC 3.2.2.-, 4.2.99.18]
IZT61_11360: DNA-3-methyladenine glycosylase I [K01246; EC 3.2.2.20]
xth (IZT61_12825): exodeoxyribonuclease III [K01142; EC 3.1.11.2]
xth (IZT61_09030): exodeoxyribonuclease III [K01142; EC 3.1.11.2]
polA (IZT61_11380): DNA polymerase I [K02335; EC 2.7.7.7]
recJ (IZT61_17225): single-stranded-DNA-specific exonuclease RecJ [K07462; EC 3.1.-.-]
ligA (IZT61_07565): NAD-dependent DNA ligase LigA [K01972; EC 6.5.1.2]
